Phytohormone action > ethylene > perception and signal transduction > signal modulator (ARGOS)
Chenopodium quinoa, MapMan bin assignment (PLAZA 5.0)

Identifier: 11.5.2.4
Parent bin: Phytohormone action > ethylene > perception and signal transduction

Genes assigned to this bin (2):
- AUR62002498
- AUR62026889
